Pathway: Starch and sucrose metabolism - Erwinia sp. E602
KEGG pathway erwe00500
Organism: Erwinia sp. E602 (Prokaryotes > Bacteria > Enterobacteria > Erwinia)
The steps and any description are KEGG's general ones. This genome's genes are matched to them by orthology.
Class: Metabolism > Carbohydrate metabolism

Trehalose biosynthesis, D-glucose-1P => trehalose (module M00565, complete in this genome)
1) D-Glucose 1-phosphate => ADP-glucose. ATP + D-Glucose 1-phosphate <=> Diphosphate + ADP-glucose (R00948, EC 2.7.7.27). Catalysed by glucose-1-phosphate adenylyltransferase: glgC (GKQ23_02705).
2) ADP-glucose => Amylose. ADP-glucose + Amylose <=> ADP + Amylose (R02421, EC 2.4.1.21). Catalysed by starch synthase: glgA (GKQ23_02710).
3) Amylose <=> Starch (R02110, EC 2.4.1.18). Catalysed by 1,4-alpha-glucan branching enzyme: glgB (GKQ23_02695).
4) Starch => Maltodextrin. Starch + n H2O <=> (n+1) Maltodextrin (R11261, EC 3.2.1.68). Catalysed by isoamylase: glgX (GKQ23_08460).
5) Maltodextrin <=> 1-alpha-D-[(1->4)-alpha-D-Glucosyl](n-1)-alpha-D-glucopyranoside (R01824, EC 5.4.99.15). Catalysed by (1->4)-alpha-D-glucan 1-alpha-D-glucosylmutase: treY (GKQ23_08465).
6) 1-alpha-D-[(1->4)-alpha-D-Glucosyl](n-1)-alpha-D-glucopyranoside => alpha,alpha-Trehalose. 1-alpha-D-[(1->4)-alpha-D-Glucosyl](n-1)-alpha-D-glucopyranoside + H2O <=> alpha,alpha-Trehalose + Maltodextrin (R11256, EC 3.2.1.141). Catalysed by maltooligosyltrehalose trehalohydrolase: treZ (GKQ23_08470).

Glycogen degradation, glycogen => glucose-6P (module M00855, complete in this genome)
1) Starch => D-Glucose 1-phosphate. Starch + Orthophosphate <=> Amylose + D-Glucose 1-phosphate (R02111, EC 2.4.1.1). Catalysed by glycogen phosphorylase: malP (GKQ23_00120), GKQ23_02715, malP (GKQ23_02745); 4-alpha-glucanotransferase: malQ (GKQ23_00125), malQ (GKQ23_02750); glycogen debranching enzyme: glgX (GKQ23_02700).
2) D-Glucose 1-phosphate <=> D-Glucose 6-phosphate (R08639, EC 5.4.2.2). Catalysed by phosphoglucomutase: GKQ23_17410.

Further reactions
D-Glucose 1-phosphate => UDP-glucose. UTP + D-Glucose 1-phosphate <=> Diphosphate + UDP-glucose (R00289, EC 2.7.7.9). Catalysed by UTP--glucose-1-phosphate uridylyltransferase: galF (GKQ23_09065), galU (GKQ23_13330).
D-Glucose => D-Glucose 6-phosphate. ATP + D-Glucose <=> ADP + D-Glucose 6-phosphate (R00299, EC 2.7.1.2). Catalysed by glucokinase: GKQ23_07660.
alpha,alpha-Trehalose => D-Glucose. alpha,alpha-Trehalose + H2O <=> 2 D-Glucose (R00010, EC 3.2.1.28). Catalysed by alpha,alpha-trehalase: treA (GKQ23_10005), treF (GKQ23_21510).
D-Glucose 6-phosphate <=> D-Fructose 6-phosphate (R00771, EC 5.3.1.9). Catalysed by glucose-6-phosphate isomerase: GKQ23_21995.
UDP-glucose + D-Glucose 6-phosphate => alpha,alpha'-Trehalose 6-phosphate. UDP-glucose + alpha-D-Glucose 6-phosphate <=> UDP + alpha,alpha'-Trehalose 6-phosphate (R02737, EC 2.4.1.15). Catalysed by trehalose 6-phosphate synthase: otsA (GKQ23_14365).
alpha,alpha'-Trehalose 6-phosphate => alpha,alpha-Trehalose. alpha,alpha'-Trehalose 6-phosphate + H2O <=> alpha,alpha-Trehalose + Orthophosphate (R02778, EC 3.1.3.12). Catalysed by trehalose 6-phosphate phosphatase: otsB (GKQ23_14370).
alpha,alpha-Trehalose => alpha,alpha'-Trehalose 6-phosphate. alpha,alpha-Trehalose + Protein N(pi)-phospho-L-histidine <=> alpha,alpha'-Trehalose 6-phosphate + Protein histidine (R02780, EC 2.7.1.201). Catalysed by sugar PTS system EIIA component: GKQ23_07520.
Cellobiose => D-Glucose. Cellobiose + H2O <=> 2 D-Glucose (R00306, EC 3.2.1.21). Catalysed by beta-glucosidase: GKQ23_04935, bglX (GKQ23_16810).
Cellobiose => 6-Phospho-beta-D-glucosyl-(1,4)-D-glucose. Protein N(pi)-phospho-L-histidine + Cellobiose <=> Protein histidine + 6-Phospho-beta-D-glucosyl-(1,4)-D-glucose (R11172, EC 2.7.1.205). Catalysed by cellobiose PTS system EIIA component: GKQ23_04685; cellobiose PTS system EIIB component: GKQ23_04695; cellobiose PTS system EIIC component: GKQ23_04690.
6-Phospho-beta-D-glucosyl-(1,4)-D-glucose => D-Glucose 6-phosphate + D-Glucose. 6-Phospho-beta-D-glucosyl-(1,4)-D-glucose + H2O <=> D-Glucose + D-Glucose 6-phosphate (R00839, EC 3.2.1.86). Catalysed by 6-phospho-beta-glucosidase: GKQ23_01310, GKQ23_04675, GKQ23_04680, ascB (GKQ23_04760), GKQ23_04850, ascB (GKQ23_08530), GKQ23_09560, ascB (GKQ23_12605), GKQ23_14960.
Cellodextrin => Cellobiose + D-Glucose. Cellodextrin + (n-2) H2O <=> (n-2) D-Glucose + Cellobiose (R02887, EC 3.2.1.21). Catalysed by beta-glucosidase: GKQ23_04935, bglX.
Starch <=> Dextrin + Maltose (R02112, EC 3.2.1.1). Catalysed by alpha-amylase: amyA (GKQ23_14670).
Maltose => D-Glucose. Maltose + H2O <=> 2 D-Glucose (R00028, EC 3.2.1.20). Catalysed by alpha-glucosidase: GKQ23_23620.
Maltose => Maltose 6'-phosphate. Protein N(pi)-phospho-L-histidine + Maltose <=> Protein histidine + Maltose 6'-phosphate (R04111, EC 2.7.1.208). Catalysed by sugar PTS system EIIA component: GKQ23_07520; maltose/glucose PTS system EIICB component: GKQ23_12730.
Maltose => D-Glucose + Amylose. Amylose + n D-Glucose <=> n Maltose (R05196, EC 2.4.1.25). Catalysed by 4-alpha-glucanotransferase: malQ.
Maltodextrin => Maltose. Maltodextrin + H2O <=> Maltose (R11262, EC 3.2.1.1). Catalysed by alpha-amylase: amyA.
Sucrose => D-Glucose + D-Fructose. Sucrose + H2O <=> D-Fructose + D-Glucose (R00801, EC 3.2.1.20, 3.2.1.26). Catalysed by alpha-glucosidase: GKQ23_23620; beta-fructofuranosidase: GKQ23_10440, GKQ23_18120.
D-Fructose => D-Fructose 6-phosphate. ATP + D-Fructose <=> ADP + D-Fructose 6-phosphate (R00760, EC 2.7.1.4). Catalysed by fructokinase: GKQ23_09970, GKQ23_10455, GKQ23_18830.
Sucrose => Sucrose 6-phosphate. Sucrose + Protein N(pi)-phospho-L-histidine <=> Sucrose 6-phosphate + Protein histidine (R00811, EC 2.7.1.211). Catalysed by sucrose PTS system EIIBCA or EIIBC component: GKQ23_10445.
Sucrose 6-phosphate => D-Fructose + D-Glucose 6-phosphate. Sucrose 6-phosphate + H2O <=> D-Fructose + D-Glucose 6-phosphate (R03921, EC 3.2.1.26). Catalysed by beta-fructofuranosidase: GKQ23_10440, GKQ23_18120.
UDP-glucose => Cellulose. UDP-glucose + Cellulose <=> UDP + Cellulose (R02889, EC 2.4.1.12). Catalysed by cellulose synthase (UDP-forming): bcsA (GKQ23_01830).
beta-D-Glucoside => D-Glucose. beta-D-Glucoside + H2O <=> D-Glucose + ROH (R03527, EC 3.2.1.21). Catalysed by beta-glucosidase: GKQ23_04935, bglX.

Modules complete in this genome
Trehalose biosynthesis, D-glucose-1P => trehalose (M00565)
Glycogen degradation, glycogen => glucose-6P (M00855)
Glycogen biosynthesis, glucose-1P => glycogen/starch (M00854)
